Molybdopterin biosynthesis in Electrophorus electricus

Class: Cofactor biosynthesis. Proteins placed by automatic annotation (unreviewed entries).

Member: molybdopterin synthase (EC 2.8.1.12). Genes: MOCS2 (A0A4W4FJ50)
  2 [molybdopterin-synthase sulfur-carrier protein]-C-terminal-Gly-aminoethanethioate + cyclic pyranopterin phosphate + H2O = molybdopterin + 2 [molybdopterin-synthase sulfur-carrier protein]-C-terminal Gly-Gly + 2 H(+) [RHEA:26333]
Member: molybdopterin molybdotransferase (EC 2.10.1.1); molybdopterin adenylyltransferase (EC 2.7.7.75). Genes: gphna (A0A4W4E682), gphnb (A0A4W4FLR2)
  adenylyl-molybdopterin + molybdate = Mo-molybdopterin + AMP + H(+) [RHEA:35047]
  molybdopterin + ATP + H(+) = adenylyl-molybdopterin + diphosphate [RHEA:31331]
Member: molybdopterin-synthase adenylyltransferase (EC 2.7.7.80); molybdopterin synthase sulfurtransferase (EC 2.8.1.11). Genes: MOCS3 (A0A4W4HFX9)
  [molybdopterin-synthase sulfur-carrier protein]-C-terminal Gly-Gly + ATP + H(+) = [molybdopterin-synthase sulfur-carrier protein]-C-terminal Gly-Gly-AMP + diphosphate [RHEA:43616]
  [molybdopterin-synthase sulfur-carrier protein]-C-terminal Gly-Gly-AMP + S-sulfanyl-L-cysteinyl-[cysteine desulfurase] + AH2 = [molybdopterin-synthase sulfur-carrier protein]-C-terminal-Gly-aminoethanethioate + L-cysteinyl-[cysteine desulfurase] + A + AMP + 2 H(+) [RHEA:48612]
Member: cyclic pyranopterin monophosphate synthase (EC 4.6.1.17); GTP 3',8-cyclase (EC 4.1.99.22). Genes: MOCS1 (A0A4W4EJK1)
  (8S)-3',8-cyclo-7,8-dihydroguanosine 5'-triphosphate = cyclic pyranopterin phosphate + diphosphate [RHEA:49580]
  GTP + AH2 + S-adenosyl-L-methionine = (8S)-3',8-cyclo-7,8-dihydroguanosine 5'-triphosphate + 5'-deoxyadenosine + L-methionine + A + H(+) [RHEA:49576]
Other members. Genes: MOCS2 (A0A4W4FHI7), gphnb (A0A4W4FPL1)
